4-aminobutanoate degradation in Fusarium anthophilum

Class: Amino-acid degradation. Proteins placed by automatic annotation (unreviewed entries).

Member: succinate-semialdehyde dehydrogenase (NAD(+)) (EC 1.2.1.24); succinate-semialdehyde dehydrogenase [NAD(P)(+)] (EC 1.2.1.16); succinate-semialdehyde dehydrogenase (NADP(+)) (EC 1.2.1.79). Genes: FANTH_12538 (A0A8H4YSR1), FANTH_82 (A0A8H4ZZR5)
  succinate semialdehyde + NAD(+) + H2O = succinate + NADH + 2 H(+) [RHEA:13217]
  succinate semialdehyde + NADP(+) + H2O = succinate + NADPH + 2 H(+) [RHEA:13213]
